Organism: Streptomyces qaidamensis. Proteins placed by automatic annotation (unreviewed entries).

Sub-pathway: XMP from IMP
Step 1 of 1: IMP dehydrogenase (EC 1.1.1.205). Genes: guaB (A4E84_24620, A0A143C4N7)
  IMP + NAD(+) + H2O = XMP + NADH + H(+) [RHEA:11708]

Pathway: XMP biosynthesis via de novo pathway (purine metabolism) in Streptomyces qaidamensis.
